One subsystem of EMBL GEMs Acinetobacter schindleri ACE, a genome-scale metabolic model of Acinetobacter schindleri ACE: 9 reactions and 10 genes.
The model file names no subsystems; reactions are grouped by the subsystem or pathway that their identifiers have in BiGG, VMH, KEGG or MetaCyc, so a group may be only a fragment of its pathway.

1. D-serine dehydrogenase
   NADP+ + D-Serine <-> 2-Aminomalonate semialdehyde + H+ + NADPH  (cytosol)
   Genes: WP_004915298.1

2. L-serine dehydrogenase, EC 1.1.1.276
   NADP+ + L-Serine <-> 2-Aminomalonate semialdehyde + H+ + NADPH  (cytosol)
   Genes: WP_004915298.1

3. Glycerate kinase, EC 2.7.1.31
   ATP + (R)-Glycerate -> D-Glycerate 2-phosphate + ADP + H+  (cytosol)
   Genes: WP_076753017.1

4. Phosphoglycerate dehydrogenase, EC 1.1.1.95
   3-Phospho-D-glycerate + NAD+ -> 3-Phosphohydroxypyruvate + H+ + NADH  (cytosol)
   Genes: serA [WP_004809918_1]

5. Phosphoserine transaminase, EC 2.6.1.52
   3-Phosphohydroxypyruvate + L-Glutamate -> 2-Oxoglutarate + O-Phospho-L-serine  (cytosol)
   Genes: serC [WP_005222827_1]

6. Phosphoserine phosphatase (L-serine), EC 3.1.3.3
   H2O + O-Phospho-L-serine -> Phosphate + L-Serine  (cytosol)
   Genes: WP_076752847.1 or WP_076753007.1 or WP_076753391.1 or WP_076753439.1

7. Glycine hydroxymethyltransferase, reversible, EC 2.1.2.1
   L-Serine + 5,6,7,8-Tetrahydrofolate <-> Glycine + H2O + 5,10-Methylenetetrahydrofolate  (cytosol)
   Genes: glyA [WP_004815326_1]

8. L-serine deaminase, EC 4.3.1.19
   L-Serine -> Ammonium + Pyruvate  (cytosol)
   Genes: WP_004812768.1

9. L-threonine dehydrogenase, EC 1.1.1.103
   NAD+ + L-Threonine -> L-2-Amino-3-oxobutanoate + H+ + NADH  (cytosol)

Subsystem: Glycine and Serine Metabolism